A KEGG organism pathway
Organism: Enterococcus devriesei (Prokaryotes > Bacteria > Bacilli > Enterococcus)
Projected from a reference pathway through KEGG orthologs, so not all of it need apply to this organism.
Only part of this genome's gene assignments is listed here.

## Reactions
- D-Glucose 1-phosphate => dTDP-glucose. dTTP + D-Glucose 1-phosphate <=> Diphosphate + dTDP-glucose (R02328, EC 2.7.7.24). Catalysed by glucose-1-phosphate thymidylyltransferase: rfbA (AAEO79_08940).
- dTDP-glucose => dTDP-4-oxo-6-deoxy-D-glucose. dTDP-glucose <=> dTDP-4-oxo-6-deoxy-D-glucose + H2O (R06513, EC 4.2.1.46). Catalysed by dTDP-glucose 4,6-dehydratase: rfbB (AAEO79_08930).

The pathway described above: Acarbose and validamycin biosynthesis - Enterococcus devriesei
KEGG pathway ede00525
Class: Metabolism > Biosynthesis of other secondary metabolites
